A KEGG organism pathway
Organism: Thermocrinis ruber (Prokaryotes > Bacteria > Aquificota > Thermocrinis)
Derived from the reference map by orthology, which does not show that the pathway is active here.

Reaction sequence 1:
Step 1: Acetyl-[acyl-carrier protein] + Malonyl-[acyl-carrier protein] => Acetoacetyl-[acp]. Acetyl-[acyl-carrier protein] + Malonyl-[acyl-carrier protein] <=> Acetoacetyl-[acp] + CO2 + Acyl-carrier protein (R04355, EC 2.3.1.179). Catalysed by 3-oxoacyl-[acyl-carrier-protein] synthase II: THERU_06145.
Step 2: Acetoacetyl-[acp] <=> (3R)-3-Hydroxybutanoyl-[acyl-carrier protein]. (3R)-3-Hydroxybutanoyl-[acyl-carrier protein] + NADP+ <=> Acetoacetyl-[acp] + NADPH + H+ (R04533, EC 1.1.1.100). Catalysed by 3-oxoacyl-[acyl-carrier protein] reductase: THERU_03355.
Step 3: (3R)-3-Hydroxybutanoyl-[acyl-carrier protein] <=> But-2-enoyl-[acyl-carrier protein]. (3R)-3-Hydroxybutanoyl-[acyl-carrier protein] <=> But-2-enoyl-[acyl-carrier protein] + H2O (R04428, EC 4.2.1.59). Catalysed by 3-hydroxyacyl-[acyl-carrier-protein] dehydratase: THERU_02790.
Step 4: But-2-enoyl-[acyl-carrier protein] <=> Butyryl-[acp]. Butyryl-[acp] + NAD+ <=> But-2-enoyl-[acyl-carrier protein] + NADH + H+ (R04429, EC 1.3.1.9). Catalysed by enoyl-[acyl-carrier protein] reductase I: THERU_03180. Alternatively: Butyryl-[acp] + NADP+ <=> But-2-enoyl-[acyl-carrier protein] + NADPH + H+ (R04430, EC 1.3.1.10). Catalysed by enoyl-[acyl-carrier protein] reductase I: THERU_03180.
Step 5: Butyryl-[acp] + Malonyl-[acyl-carrier protein] => 3-Oxohexanoyl-[acp]. Butyryl-[acp] + Malonyl-[acyl-carrier protein] <=> 3-Oxohexanoyl-[acp] + CO2 + Acyl-carrier protein (R04952, EC 2.3.1.179). Catalysed by 3-oxoacyl-[acyl-carrier-protein] synthase II: THERU_06145.
Step 6: 3-Oxohexanoyl-[acp] <=> (3R)-3-Hydroxyhexanoyl-[acyl-carrier protein]. (3R)-3-Hydroxyhexanoyl-[acyl-carrier protein] + NADP+ <=> 3-Oxohexanoyl-[acp] + NADPH + H+ (R04953, EC 1.1.1.100). Catalysed by 3-oxoacyl-[acyl-carrier protein] reductase: THERU_03355.
Step 7: (3R)-3-Hydroxyhexanoyl-[acyl-carrier protein] <=> trans-Hex-2-enoyl-[acp]. (3R)-3-Hydroxyhexanoyl-[acyl-carrier protein] <=> trans-Hex-2-enoyl-[acp] + H2O (R04954, EC 4.2.1.59). Catalysed by 3-hydroxyacyl-[acyl-carrier-protein] dehydratase: THERU_02790.
Step 8: trans-Hex-2-enoyl-[acp] <=> Hexanoyl-[acp]. Hexanoyl-[acp] + NAD+ <=> trans-Hex-2-enoyl-[acp] + NADH + H+ (R04955, EC 1.3.1.9). Catalysed by enoyl-[acyl-carrier protein] reductase I: THERU_03180. Alternatively: Hexanoyl-[acp] + NADP+ <=> trans-Hex-2-enoyl-[acp] + NADPH + H+ (R04956, EC 1.3.1.10). Catalysed by enoyl-[acyl-carrier protein] reductase I: THERU_03180.
Step 9: Hexanoyl-[acp] + Malonyl-[acyl-carrier protein] => 3-Oxooctanoyl-[acp]. Hexanoyl-[acp] + Malonyl-[acyl-carrier protein] <=> 3-Oxooctanoyl-[acp] + CO2 + Acyl-carrier protein (R04957, EC 2.3.1.179). Catalysed by 3-oxoacyl-[acyl-carrier-protein] synthase II: THERU_06145.
Step 10: 3-Oxooctanoyl-[acp] <=> (3R)-3-Hydroxyoctanoyl-[acyl-carrier protein]. (3R)-3-Hydroxyoctanoyl-[acyl-carrier protein] + NADP+ <=> 3-Oxooctanoyl-[acp] + NADPH + H+ (R04536, EC 1.1.1.100). Catalysed by 3-oxoacyl-[acyl-carrier protein] reductase: THERU_03355.
Step 11: (3R)-3-Hydroxyoctanoyl-[acyl-carrier protein] <=> trans-Oct-2-enoyl-[acp]. (3R)-3-Hydroxyoctanoyl-[acyl-carrier protein] <=> trans-Oct-2-enoyl-[acp] + H2O (R04537, EC 4.2.1.59). Catalysed by 3-hydroxyacyl-[acyl-carrier-protein] dehydratase: THERU_02790.
Step 12: trans-Oct-2-enoyl-[acp] <=> Octanoyl-[acp]. Octanoyl-[acp] + NAD+ <=> trans-Oct-2-enoyl-[acp] + NADH + H+ (R04958, EC 1.3.1.9). Catalysed by enoyl-[acyl-carrier protein] reductase I: THERU_03180. Alternatively: Octanoyl-[acp] + NADP+ <=> trans-Oct-2-enoyl-[acp] + NADPH + H+ (R04959, EC 1.3.1.10). Catalysed by enoyl-[acyl-carrier protein] reductase I: THERU_03180.
Step 13: Octanoyl-[acp] + Malonyl-[acyl-carrier protein] => 3-Oxodecanoyl-[acp]. Octanoyl-[acp] + Malonyl-[acyl-carrier protein] <=> 3-Oxodecanoyl-[acp] + CO2 + Acyl-carrier protein (R04960, EC 2.3.1.179). Catalysed by 3-oxoacyl-[acyl-carrier-protein] synthase II: THERU_06145.
Step 14: 3-Oxodecanoyl-[acp] <=> (3R)-3-Hydroxydecanoyl-[acyl-carrier protein]. (3R)-3-Hydroxydecanoyl-[acyl-carrier protein] + NADP+ <=> 3-Oxodecanoyl-[acp] + NADPH (R04534, EC 1.1.1.100). Catalysed by 3-oxoacyl-[acyl-carrier protein] reductase: THERU_03355.
Step 15: (3R)-3-Hydroxydecanoyl-[acyl-carrier protein] <=> trans-Dec-2-enoyl-[acp]. (3R)-3-Hydroxydecanoyl-[acyl-carrier protein] <=> trans-Dec-2-enoyl-[acp] + H2O (R04535, EC 4.2.1.59). Catalysed by 3-hydroxyacyl-[acyl-carrier-protein] dehydratase: THERU_02790.
Step 16: trans-Dec-2-enoyl-[acp] <=> Decanoyl-[acp]. Decanoyl-[acp] + NAD+ <=> trans-Dec-2-enoyl-[acp] + NADH + H+ (R04961, EC 1.3.1.9). Catalysed by enoyl-[acyl-carrier protein] reductase I: THERU_03180. Alternatively: Decanoyl-[acp] + NADP+ <=> trans-Dec-2-enoyl-[acp] + NADPH + H+ (R04962, EC 1.3.1.10). Catalysed by enoyl-[acyl-carrier protein] reductase I: THERU_03180.
Step 17: Decanoyl-[acp] + Malonyl-[acyl-carrier protein] => 3-Oxododecanoyl-[acp]. Decanoyl-[acp] + Malonyl-[acyl-carrier protein] <=> 3-Oxododecanoyl-[acp] + CO2 + Acyl-carrier protein (R04963, EC 2.3.1.179). Catalysed by 3-oxoacyl-[acyl-carrier-protein] synthase II: THERU_06145.
Step 18: 3-Oxododecanoyl-[acp] <=> (3R)-3-Hydroxydodecanoyl-[acyl-carrier protein]. (3R)-3-Hydroxydodecanoyl-[acyl-carrier protein] + NADP+ <=> 3-Oxododecanoyl-[acp] + NADPH + H+ (R04964, EC 1.1.1.100). Catalysed by 3-oxoacyl-[acyl-carrier protein] reductase: THERU_03355.
Step 19: (3R)-3-Hydroxydodecanoyl-[acyl-carrier protein] <=> trans-Dodec-2-enoyl-[acp]. (3R)-3-Hydroxydodecanoyl-[acyl-carrier protein] <=> trans-Dodec-2-enoyl-[acp] + H2O (R04965, EC 4.2.1.59). Catalysed by 3-hydroxyacyl-[acyl-carrier-protein] dehydratase: THERU_02790.
Step 20: trans-Dodec-2-enoyl-[acp] <=> Dodecanoyl-[acyl-carrier protein]. Dodecanoyl-[acyl-carrier protein] + NAD+ <=> trans-Dodec-2-enoyl-[acp] + NADH + H+ (R04724, EC 1.3.1.9). Catalysed by enoyl-[acyl-carrier protein] reductase I: THERU_03180. Alternatively: Dodecanoyl-[acyl-carrier protein] + NADP+ <=> trans-Dodec-2-enoyl-[acp] + NADPH + H+ (R04725, EC 1.3.1.10). Catalysed by enoyl-[acyl-carrier protein] reductase I: THERU_03180.
Step 21: Dodecanoyl-[acyl-carrier protein] + Malonyl-[acyl-carrier protein] => 3-Oxotetradecanoyl-[acp]. Dodecanoyl-[acyl-carrier protein] + Malonyl-[acyl-carrier protein] <=> 3-Oxotetradecanoyl-[acp] + CO2 + Acyl-carrier protein (R04726, EC 2.3.1.179). Catalysed by 3-oxoacyl-[acyl-carrier-protein] synthase II: THERU_06145.
Step 22: 3-Oxotetradecanoyl-[acp] <=> (3R)-3-Hydroxytetradecanoyl-[acyl-carrier protein]. (3R)-3-Hydroxytetradecanoyl-[acyl-carrier protein] + NADP+ <=> 3-Oxotetradecanoyl-[acp] + NADPH + H+ (R04566, EC 1.1.1.100). Catalysed by 3-oxoacyl-[acyl-carrier protein] reductase: THERU_03355.
Step 23: (3R)-3-Hydroxytetradecanoyl-[acyl-carrier protein] <=> trans-Tetradec-2-enoyl-[acp]. (3R)-3-Hydroxytetradecanoyl-[acyl-carrier protein] <=> trans-Tetradec-2-enoyl-[acp] + H2O (R04568, EC 4.2.1.59). Catalysed by 3-hydroxyacyl-[acyl-carrier-protein] dehydratase: THERU_02790.
Step 24: trans-Tetradec-2-enoyl-[acp] <=> Tetradecanoyl-[acp]. Tetradecanoyl-[acp] + NAD+ <=> trans-Tetradec-2-enoyl-[acp] + NADH + H+ (R04966, EC 1.3.1.9). Catalysed by enoyl-[acyl-carrier protein] reductase I: THERU_03180. Alternatively: Tetradecanoyl-[acp] + NADP+ <=> trans-Tetradec-2-enoyl-[acp] + NADPH + H+ (R04967, EC 1.3.1.10). Catalysed by enoyl-[acyl-carrier protein] reductase I: THERU_03180.
Step 25: Tetradecanoyl-[acp] + Malonyl-[acyl-carrier protein] => 3-Oxohexadecanoyl-[acp]. Tetradecanoyl-[acp] + Malonyl-[acyl-carrier protein] <=> 3-Oxohexadecanoyl-[acp] + CO2 + Acyl-carrier protein (R04968, EC 2.3.1.179). Catalysed by 3-oxoacyl-[acyl-carrier-protein] synthase II: THERU_06145.
Step 26: 3-Oxohexadecanoyl-[acp] <=> (3R)-3-Hydroxypalmitoyl-[acyl-carrier protein]. (3R)-3-Hydroxypalmitoyl-[acyl-carrier protein] + NADP+ <=> 3-Oxohexadecanoyl-[acp] + NADPH + H+ (R04543, EC 1.1.1.100). Catalysed by 3-oxoacyl-[acyl-carrier protein] reductase: THERU_03355.
Step 27: (3R)-3-Hydroxypalmitoyl-[acyl-carrier protein] <=> trans-Hexadec-2-enoyl-[acp]. (3R)-3-Hydroxypalmitoyl-[acyl-carrier protein] <=> trans-Hexadec-2-enoyl-[acp] + H2O (R04544, EC 4.2.1.59). Catalysed by 3-hydroxyacyl-[acyl-carrier-protein] dehydratase: THERU_02790.
Step 28: trans-Hexadec-2-enoyl-[acp] <=> Hexadecanoyl-[acp]. Hexadecanoyl-[acp] + NAD+ <=> trans-Hexadec-2-enoyl-[acp] + NADH + H+ (R04969, EC 1.3.1.9). Catalysed by enoyl-[acyl-carrier protein] reductase I: THERU_03180. Alternatively: Hexadecanoyl-[acp] + NADP+ <=> trans-Hexadec-2-enoyl-[acp] + NADPH + H+ (R04970, EC 1.3.1.10). Catalysed by enoyl-[acyl-carrier protein] reductase I: THERU_03180.

Reaction sequence 2 (genes listed for only part of it):
Step 1: Acetyl-CoA <=> Malonyl-CoA. ATP + Acetyl-CoA + HCO3- <=> ADP + Orthophosphate + Malonyl-CoA (R00742, EC 6.4.1.2). Catalysed by acetyl-CoA carboxylase, biotin carboxylase subunit: THERU_02815; acetyl-CoA carboxylase carboxyl transferase subunit alpha: THERU_04300; acetyl-CoA carboxylase carboxyl transferase subunit beta: THERU_07150; acetyl-CoA carboxylase biotin carboxyl carrier protein: THERU_07955.
Step 2: Malonyl-CoA => Malonyl-[acyl-carrier protein]. Malonyl-CoA + Acyl-carrier protein <=> CoA + Malonyl-[acyl-carrier protein] (R01626, EC 2.3.1.39). Catalysed by [acyl-carrier-protein] S-malonyltransferase: THERU_01090.
Step 3: From the substrate of step 1: Acetyl-CoA => Acetyl-[acyl-carrier protein]. Reaction R01624. No gene is listed for this step.
Step 4: Acetyl-[acyl-carrier protein] + Malonyl-[acyl-carrier protein] => Acetoacetyl-[acp]. Reaction R04355 (THERU_06145), as in step 1 of reaction sequence 1.
Alternative to steps 3-4: Acetyl-CoA + Malonyl-[acyl-carrier protein] => Acetoacetyl-[acp]. Acetyl-CoA + Malonyl-[acyl-carrier protein] <=> Acetoacetyl-[acp] + CoA + CO2 (R10707, EC 2.3.1.180). Catalysed by 3-oxoacyl-[acyl-carrier-protein] synthase III: THERU_07830.

Further reactions:
Hexadecanoic acid => Palmitoyl-CoA. ATP + Hexadecanoic acid + CoA <=> AMP + Palmitoyl-CoA + Diphosphate (R01280, EC 6.2.1.3). Catalysed by long-chain-fatty-acid---CoA ligase: THERU_01895.
Acyl-[acyl-carrier protein] + Malonyl-[acyl-carrier protein] => 3-Oxoacyl-[acyl-carrier protein]. Acyl-[acyl-carrier protein] + Malonyl-[acyl-carrier protein] <=> 3-Oxoacyl-[acyl-carrier protein] + CO2 + Acyl-carrier protein (R02768, EC 2.3.1.179). Catalysed by 3-oxoacyl-[acyl-carrier-protein] synthase II: THERU_06145.
3-Oxoacyl-[acyl-carrier protein] <=> (3R)-3-Hydroxyacyl-[acyl-carrier protein]. (3R)-3-Hydroxyacyl-[acyl-carrier protein] + NADP+ <=> 3-Oxoacyl-[acyl-carrier protein] + NADPH + H+ (R02767, EC 1.1.1.100). Catalysed by 3-oxoacyl-[acyl-carrier protein] reductase: THERU_03355.
(3R)-3-Hydroxyacyl-[acyl-carrier protein] <=> trans-2,3-Dehydroacyl-[acyl-carrier protein]. (3R)-3-Hydroxyacyl-[acyl-carrier protein] <=> trans-2,3-Dehydroacyl-[acyl-carrier protein] + H2O (R10208, EC 4.2.1.59). Catalysed by 3-hydroxyacyl-[acyl-carrier-protein] dehydratase: THERU_02790.
trans-2,3-Dehydroacyl-[acyl-carrier protein] <=> Acyl-[acyl-carrier protein]. Acyl-[acyl-carrier protein] + NAD+ <=> trans-2,3-Dehydroacyl-[acyl-carrier protein] + NADH + H+ (R01403, EC 1.3.1.9). Catalysed by enoyl-[acyl-carrier protein] reductase I: THERU_03180.
trans-2,3-Dehydroacyl-[acyl-carrier protein] <=> Acyl-[acyl-carrier protein]. Acyl-[acyl-carrier protein] + NADP+ <=> trans-2,3-Dehydroacyl-[acyl-carrier protein] + NADPH + H+ (R01404, EC 1.3.1.10). Catalysed by enoyl-[acyl-carrier protein] reductase I: THERU_03180.
Hexadecanoyl-[acp] + Malonyl-[acyl-carrier protein] => 3-Oxostearoyl-[acp]. Hexadecanoyl-[acp] + Malonyl-[acyl-carrier protein] <=> 3-Oxostearoyl-[acp] + Acyl-carrier protein + CO2 (R07762, EC 2.3.1.179). Catalysed by 3-oxoacyl-[acyl-carrier-protein] synthase II: THERU_06145.
3-Oxostearoyl-[acp] <=> (3R)-3-Hydroxyoctadecanoyl-[acyl-carrier protein]. 3-Oxostearoyl-[acp] + NADPH + H+ <=> (3R)-3-Hydroxyoctadecanoyl-[acyl-carrier protein] + NADP+ (R07763, EC 1.1.1.100). Catalysed by 3-oxoacyl-[acyl-carrier protein] reductase: THERU_03355.
(3R)-3-Hydroxyoctadecanoyl-[acyl-carrier protein] <=> (2E)-Octadecenoyl-[acp]. (3R)-3-Hydroxyoctadecanoyl-[acyl-carrier protein] <=> (2E)-Octadecenoyl-[acp] + H2O (R07764, EC 2.3.1.-, 4.2.1.-). Catalysed by 3-hydroxyacyl-[acyl-carrier-protein] dehydratase: THERU_02790.
(2E)-Octadecenoyl-[acp] <=> Octadecanoyl-[acyl-carrier protein]. (2E)-Octadecenoyl-[acp] + NADH + H+ <=> Octadecanoyl-[acyl-carrier protein] + NAD+ (R07765, EC 1.3.1.9). Catalysed by enoyl-[acyl-carrier protein] reductase I: THERU_03180.
Long-chain fatty acid => Long-chain acyl-CoA. ATP + Long-chain fatty acid + CoA <=> AMP + Diphosphate + Long-chain acyl-CoA (R00390, EC 6.2.1.3). Catalysed by long-chain-fatty-acid---CoA ligase: THERU_01895.

Other genes on the map:
acpP (THERU_06150): acyl carrier protein [K02078]

The pathway described above: Fatty acid biosynthesis - Thermocrinis ruber
KEGG pathway trd00061
Class: Metabolism > Lipid metabolism

Modules complete in this genome:
beta-Oxidation, acyl-CoA synthesis (M00086)
Fatty acid biosynthesis, initiation (M00082)
Fatty acid biosynthesis, elongation (M00083)
